Organism: Pseudomonas spelaei. Proteins placed by automatic annotation (unreviewed entries).

Sub-pathway: (S)-tetrahydrodipicolinate from L-aspartate
Step 1 of 4: aspartate kinase (EC 2.7.2.4). Genes: GNF76_27435 (A0A6I3WPD4)
  L-aspartate + ATP = 4-phospho-L-aspartate + ADP [RHEA:23776]
Step 2 of 4: aspartate-semialdehyde dehydrogenase (EC 1.2.1.11). Genes: asd (GNF76_25875, A0A6I3WKC3)
  L-aspartate 4-semialdehyde + phosphate + NADP(+) = 4-phospho-L-aspartate + NADPH + H(+) [RHEA:24284]
Step 3 of 4: 4-hydroxy-tetrahydrodipicolinate synthase (EC 4.3.3.7). Genes: dapA (GNF76_20645, A0A6I3W972)
  L-aspartate 4-semialdehyde + pyruvate = (2S,4S)-4-hydroxy-2,3,4,5-tetrahydrodipicolinate + H2O + H(+) [RHEA:34171]
Step 4 of 4: 4-hydroxy-tetrahydrodipicolinate reductase (EC 1.17.1.8). Genes: dapB (GNF76_16620, A0A6I3W8L0)
  (S)-2,3,4,5-tetrahydrodipicolinate + NAD(+) + H2O = (2S,4S)-4-hydroxy-2,3,4,5-tetrahydrodipicolinate + NADH + H(+) [RHEA:35323]
  (S)-2,3,4,5-tetrahydrodipicolinate + NADP(+) + H2O = (2S,4S)-4-hydroxy-2,3,4,5-tetrahydrodipicolinate + NADPH + H(+) [RHEA:35331]

Sub-pathway: LL-2,6-diaminopimelate from (S)-tetrahydrodipicolinate (succinylase route)
Step 1 of 3: 2,3,4,5-tetrahydropyridine-2,6-dicarboxylate N-succinyltransferase (EC 2.3.1.117). Genes: dapD (GNF76_02580, A0A6I3W6Q2)
  (S)-2,3,4,5-tetrahydrodipicolinate + succinyl-CoA + H2O = (S)-2-succinylamino-6-oxoheptanedioate + CoA [RHEA:17325]
Step 3 of 3: succinyl-diaminopimelate desuccinylase (EC 3.5.1.18). Genes: dapE (GNF76_02605, A0A6I3W149)
  N-succinyl-(2S,6S)-2,6-diaminopimelate + H2O = (2S,6S)-2,6-diaminopimelate + succinate [RHEA:22608]

Sub-pathway: DL-2,6-diaminopimelate from LL-2,6-diaminopimelate
Step 1 of 1: diaminopimelate epimerase (EC 5.1.1.7). Genes: dapF (GNF76_07260, A0A6I3W083), dapF (GNF76_14960, A0A6I3WET3)
  (2S,6S)-2,6-diaminopimelate = meso-2,6-diaminopimelate [RHEA:15393]

Sub-pathway: L-lysine from DL-2,6-diaminopimelate
Step 1 of 1: diaminopimelate decarboxylase (EC 4.1.1.20). Genes: lysA (GNF76_07265, A0A6I3W851)
  meso-2,6-diaminopimelate + H(+) = L-lysine + CO2 [RHEA:15101]

Pathway: L-lysine biosynthesis via DAP pathway (amino-acid biosynthesis) in Pseudomonas spelaei.
